Organism: Amaricoccus macauensis. Proteins placed by automatic annotation (unreviewed entries).

Sub-pathway: (S)-dihydroorotate from bicarbonate
Step 1 of 3: carbamoyl-phosphate synthase (glutamine-hydrolyzing) (EC 6.3.5.5); glutaminase (EC 3.5.1.2). Genes: carA (HNP73_002370, A0A840SN53)
  hydrogencarbonate + L-glutamine + 2 ATP + H2O = carbamoyl phosphate + L-glutamate + 2 ADP + phosphate + 2 H(+) [RHEA:18633]
  L-glutamine + H2O = L-glutamate + NH4(+) [RHEA:15889]
Step 1 of 3: carbamoyl-phosphate synthase (glutamine-hydrolyzing) (EC 6.3.5.5); carbamoyl-phosphate synthase (ammonia) (EC 6.3.4.16). Genes: carB (HNP73_003923, A0A840SY10)
  hydrogencarbonate + L-glutamine + 2 ATP + H2O = carbamoyl phosphate + L-glutamate + 2 ADP + phosphate + 2 H(+) [RHEA:18633]
  hydrogencarbonate + NH4(+) + 2 ATP = carbamoyl phosphate + 2 ADP + phosphate + 2 H(+) [RHEA:18029]
Step 2 of 3: aspartate carbamoyltransferase (EC 2.1.3.2). Genes: pyrB (HNP73_003600, A0A840SUZ3)
  carbamoyl phosphate + L-aspartate = N-carbamoyl-L-aspartate + phosphate + H(+) [RHEA:20013]
Step 3 of 3: dihydroorotase (EC 3.5.2.3). Genes: pyrC (HNP73_003261, A0A840SQF6)
  (S)-dihydroorotate + H2O = N-carbamoyl-L-aspartate + H(+) [RHEA:24296]

Sub-pathway: orotate from (S)-dihydroorotate (quinone route)
Step 1 of 1: dihydroorotate dehydrogenase (quinone) (EC 1.3.5.2). Genes: HNP73_000109 (A0A840SJ50)
  (S)-dihydroorotate + a quinone = orotate + a quinol [RHEA:30187]

Sub-pathway: UMP from orotate
Step 1 of 2: orotate phosphoribosyltransferase (EC 2.4.2.10). Genes: pyrE (HNP73_004083, A0A840SYH8)
  orotidine 5'-phosphate + diphosphate = orotate + 5-phospho-alpha-D-ribose 1-diphosphate [RHEA:10380]
Step 2 of 2: orotidine-5'-phosphate decarboxylase (EC 4.1.1.23). Genes: HNP73_001366 (A0A840SLE2)
  orotidine 5'-phosphate + H(+) = UMP + CO2 [RHEA:11596]

Pathway: UMP biosynthesis via de novo pathway (pyrimidine metabolism) in Amaricoccus macauensis.
